Postaxial Polydactyly, Type A1
Mus musculus, Rat Genome Database disease ontology annotations

Identifier: DOID:9003488
Synonyms: GLI3-RELATED POSTAXIAL POLYDACTYLY; PAPA; PAPA1; Postaxial Polydactyly B; Postaxial Polydactyly, Type A; Postaxial Polydactyly, Type A1/B
Parent terms: is a Postaxial Polydactyly
Evidence codes: ISO sequence orthology

Genes annotated directly (4):
- Rpgrip1l (Rpgrip1-like): ISO PMID:17558409
- Cibar1 (CBY1 interacting BAR domain containing 1): ISO from ClinVar PMID:25741868; ISO from CTD PMID:30395363
- Gli3 (GLI-Kruppel family member GLI3): ISO from CTD; ISO from OMIM; ISO PMID:24667698; 2 more
- Ccnd2 (cyclin D2): ISO from CTD PMID:29642246
